Pathway: Aminobenzoate degradation - Marinobacter metalliresistant
KEGG pathway mmee00627
Organism: Marinobacter metalliresistant (Prokaryotes > Bacteria > other Gammaproteobacteria > Marinobacter)
The steps and any description are KEGG's general ones. This genome's genes are matched to them by orthology.
Class: Metabolism > Xenobiotics biodegradation and metabolism

Reactions
  Benzoyl phosphate => Benzoate. Benzoyl phosphate + H2O <=> Benzoate + Orthophosphate (R01421, EC 3.6.1.7). Catalysed by acylphosphatase: yccX (NLK58_01690).
  Phenol => 4-Hydroxybenzoate. 4-Hydroxybenzoate <=> Phenol + CO2 (R01238, EC 4.1.1.61). Catalysed by flavin prenyltransferase: NLK58_17960.
  Thiobenzamide => Thiobenzamide S-oxide. Thiobenzamide + Oxygen + NADPH + H+ <=> Thiobenzamide S-oxide + NADP+ + H2O (R07836, EC 1.14.13.-). Catalysed by monooxygenase: NLK58_13715.
  Thiobenzamide S-oxide => Thiobenzamide S,S-dioxide. Thiobenzamide S-oxide + NADPH + H+ + Oxygen <=> Thiobenzamide S,S-dioxide + NADP+ + H2O (R07837, EC 1.14.13.-). Catalysed by monooxygenase: NLK58_13715.
  Benzamide => Benzoate. Benzamide + H2O <=> Benzoate + Ammonia (R05590, EC 3.5.1.4). Catalysed by amidase: NLK58_05490, NLK58_14340, NLK58_19410.
